Glutathione biosynthesis in Novosphingobium resinovorum

Class: Sulfur metabolism. Proteins placed by automatic annotation (unreviewed entries).

Sub-pathway: glutathione from L-cysteine and L-glutamate
Step 2 of 2: glutathione synthase (EC 6.3.2.3). Genes: gshB (BES08_03850, A0A031K8Q0)
  gamma-L-glutamyl-L-cysteine + glycine + ATP = glutathione + ADP + phosphate + H(+) [RHEA:13557]
